luteolin biosynthesis

Organism: Manihot esculenta
Source: CassavaCyc enzyme list, placed on PMN pathways by enzyme name (computationally predicted pathway/genome database)

Identifier: PWY-5060
Pathway class: Flavone Biosynthesis
Linked pathways: (2S)-naringenin -> flavonoid biosynthesis
Evidence in the reference record: experimental
References: PMID 10652133, 3738520, 11130659, 11516175, 16137727, 2221917, 12782296, 11773526

Summary (from the reference record of this pathway):
General background: Flavones such as apigenin and luteolin represent one of the most abundant and important subclasses of the 9000 flavonoids described so far [PMID 10652133]. Flavones belong to the most widespread compounds in plants and have been found in all major land-plant lineages. The biosynthesis of flavones has been studied intensively because of their contribution to unique physiological and developmental processes in plants. Luteolin has a defined role as a signalling molecule involved in the induction and expression of nodulation genes [PMID 3738520]. Flavones in general have been demonstrated to be significantly involved in the evolvement of the preferred attractant for bee pollinators, i.e. blue flower colours which are restricted to the higher developed angiosperm plant families [PMID 11130659]. In addition, flavones possess antioxidative activity [PMID 11516175] frequently employed in the prevention of cancer and coronary heart disease [PMID 16137727]. About the pathway: The oxidation of flavanones to flavones is catalyzed by flavone synthases introducing a double bound between the C atoms 2 and 3 of the C-ring. Interestingly, the biosynthesis of flavone is carried out by two completely different flavone synthases, i.e. flavone synthase I (EC 1.14.11.22) and flavone synthase II. While flavone synthase II (FNS II), a membrane bound cytochrome P450 dependent monooxygenase is found in many plant families the soluble dioxygenase flavone synthase I (FNS I) has only been isolated from members of the Apiacea family to date [PMID 2221917]. FNS I belongs to the family of 2-oxoglutarate-dependent dioxygenases which are involved in many different metabolic processes of plants, bacteria, fungi and animals [PMID 11516175]. Among the five 2-oxoglutarate-dependent enzymes involved in flavonoid biosynthesis (compare flavonol biosynthesis) FNS I is considered highly pathway specific because of its distinct substrate specificity [PMID 12782296]. The flavone synthases I and II catalyze the 2,3-desaturation of the flavanone in one step, i.e. the formation of apigenin from naringnin and luteollin from eriodictyol, respectively (this pathway). Although it had been suggested that FSN I may catalyze a sequential C3 hydroxylation and dehydration a vicinal desaturation without the release of a free intermediate was experimentally verified [PMID 12782296]. The formation of the dihydroxylated B-ring compound luteolin requires an additional hydroxylation step carried out by the cytochrome P450 dependent monooxygenase flavonoid 3'(β)-hydroxylase [PMID 11773526]. The two possible routes leading to luteolin (via eridictyol or apigenin) are displayed in this pathway.

Reaction steps:
1. (2S)-naringenin + 2-oxoglutarate + dioxygen => apigenin + succinate + CO2 + H2O + H+ (EC 1.14.11.22; RXN-7686)
   no enzyme is linked to this step in the database
2. (2S)-naringenin + dioxygen + NADPH => apigenin + NADP+ + 2 H2O (EC 1.14.13; RXN-7650)
   enzyme: apigenin synthase, encoded by Manes.04G030000
3. apigenin + a reduced [NADPH-hemoprotein reductase] + dioxygen => luteolin + an oxidized [NADPH-hemoprotein reductase] + H2O (EC 1.14.14.82; RXN66-587)
   no enzyme is linked to this step in the database
   follows step 1
4. (2S)-naringenin + dioxygen + NADPH => (2S)-eriodictyol + NADP+ + H2O (EC 1.14.14.82; RXN-7652)
   enzyme: flavonoid 3'-monooxygenase, encoded by Manes.05G018900, Manes.02G187000, Manes.11G019200, Manes.12G011800, Manes.13G012500, Manes.06G082700, Manes.06G085500, Manes.01G242400, Manes.02G002600, Manes.04G145700
5. (2S)-eriodictyol + 2-oxoglutarate + dioxygen => luteolin + succinate + CO2 + H2O (EC 1.14.11.22; RXN-7687)
   no enzyme is linked to this step in the database
6. H+ + (2S)-eriodictyol + NADPH + dioxygen => luteolin + NADP+ + 2 H2O (EC 1.14.13; RXN-7653)
   no enzyme is linked to this step in the database
   follows step 4

Genes (11): Manes.04G030000, Manes.05G018900, Manes.02G187000, Manes.11G019200, Manes.12G011800, Manes.13G012500, Manes.06G082700, Manes.06G085500, Manes.01G242400, Manes.02G002600, Manes.04G145700
